Organism: Siminovitchia fortis. Proteins placed by automatic annotation (unreviewed entries).

Sub-pathway: acetyl-CoA from acetate
Step 1 of 2: acetate kinase (EC 2.7.2.1). Genes: ackA (D4N35_012645, A0A443IND1)
  acetate + ATP = acetyl phosphate + ADP [RHEA:11352]

Pathway: acetyl-CoA biosynthesis (metabolic intermediate biosynthesis) in Siminovitchia fortis.
